Pathway: Complement and coagulation cascades - Prionailurus bengalensis (leopard cat)
KEGG pathway pbg04610
Organism: Prionailurus bengalensis (leopard cat) (Eukaryotes > Animals > Mammals > Carnivora)
Projected from a reference pathway through KEGG orthologs, so not all of it need apply to this organism.
Class: Organismal Systems > Immune system

[Interactions and regulation (reference wiring, genes placed by orthology)]
* F7 activates Coagulation factor VIIa.
* 122486797 [C3]/122486798 [C3]/122486799 [C3] activates Complement C3(H2O).
* The complex of Complement C3(H2O) + CFD activates Complement C3(H2O)/Complement factor Bb.
* Complement C3(H2O)/Complement factor Bb activates 122486797 [C3]/122486798 [C3]/122486799 [C3].
* 122486797 [C3]/122486798 [C3]/122486799 [C3] activates Complement component 3b.
* SERPINC1/SERPINA5 inhibits Coagulation factor IXa.
* The complex of Coagulation factor IXa + Coagulation factor VIIIa activates 122485005 [F10].
* 122485005 [F10] activates Coagulation factor Xa.
* The complex of VWF + F8 activates Coagulation factor VIIIa.
* SERPINC1/SERPING1 inhibits Coagulation factor XIa, Coagulation factor XIIa and Plasma kallikrein.
* Coagulation factor XIIa activates F11 and KLKB1.
* F11 activates Coagulation factor XIa.
* Coagulation factor XIa activates F9.
* F9 activates Coagulation factor IXa.
* KLKB1 activates Plasma kallikrein.
* Plasma kallikrein activates F12, KNG1 and PLG.
* F12 activates Coagulation factor XIIa.
* KNG1 activates Bradykinin.
* Bradykinin activates 122469509 [BDKRB2].
* PLG activates Plasmin.
* Plasmin activates 122486797 [C3]/122486798 [C3]/122486799 [C3] and C5.
* 122486797 [C3]/122486798 [C3]/122486799 [C3] activates C3a anaphylatoxin.
* C3a anaphylatoxin activates C3AR1.
* C5 activates Complement component 5b and C5a anaphylatoxin.
* C5a anaphylatoxin activates C5AR1.
* SERPING1 inhibits C1QA group (C1QA, C1QB, C1QC, C1R, C1S) and the complex of MBL2 + MASP1/MASP2.
* C1QA group activates 122478260 [C4] and C2.
* 122478260 [C4] activates Complement component 4b/Complement component 2a.
* Complement component 4b/Complement component 2a activates 122486797 [C3]/122486798 [C3]/122486799 [C3].
* C2 activates Complement component 4b/Complement component 2a.
* The complex of MBL2 + MASP1/MASP2 activates 122478260 [C4] and C2.
* CFD activates the complex of Complement C3(H2O) + CFB.
* TFPI inhibits Coagulation factor VIIa and Coagulation factor Xa.
* The complex of F3 + Coagulation factor VIIa activates 122485005 [F10].
* The complex of Coagulation factor Xa + Coagulation factor Va activates F2.
* F2 activates Thrombin.
* Thrombin activates FGA/FGB/FGG, F13A1/F13B, F2R, F2RL2/F2RL3, CPB2, 122486797 [C3]/122486798 [C3]/122486799 [C3] and C5.
* F13A1/F13B activates Coagulation factor XIIIa.
* CPB2 inhibits Plasmin.
* FGA/FGB/FGG activates Fibrin.
* F5 activates Coagulation factor Va.
* SERPINA5 inhibits APC.
* APC inhibits SERPINE1 group (SERPINE1, SERPINB2, SERPINA5, SERPINE2).
* APC activates F2R.
* SERPINE1 group inhibits PLAT and PLAU.
* PLAU activates PLG and PLAUR.
* PLAT activates PLG.
* The complex of Complement component 3b + CFD activates Complement component 3b/Complement factor Bb.
* Complement component 3b/Complement factor Bb activates 122486797 [C3]/122486798 [C3]/122486799 [C3].
* CFD activates the complex of Complement component 3b + CFB.
* CFHR5/122475807 [CFHR1_2_3] inhibits CFH/122476088 [CFH].
* SERPINC1/SERPINA5 inhibits Coagulation factor Xa.
* The complex of Thrombin + THBD + PROCR activates PROC.
* PROC activates APC.
* The complex of APC + PROS1 inhibits Coagulation factor Va and Coagulation factor VIIIa.
* A2M inhibits PLAU.
* SERPING1/122469486 [SERPINA1] inhibits PLAU.
* The complex of C4BPB group (C4BPB, 122476559 [C4BPA], 122475742 [CD46], 122475747 [CD46]) + CFI activates Complement component 4b.
* Complement component 4b/Complement component 2a/Complement component 3b activates C5.
* Complement component 3b/Complement factor Bb activates C5.
* The complex of CFI + CFH group (CFH, CR1L, 122476088 [CFH], 122475742 [CD46], 122475747 [CD46]) activates Complement component 3b.
* Complement component 3b activates VSIG4 and CR1L.
* SERPINC1 group (SERPINC1, SERPINA5, SERPIND1, SERPINE2) inhibits Thrombin.
* A2M inhibits Thrombin.
* A2M inhibits Plasmin.
* SERPINF2 group (SERPINF2, SERPINE2, SERPING1, 122469486 [SERPINA1]) inhibits Plasmin.
* CD59 inhibits Complement component 5b.
* The complex of CFI + CR1L activates Complement iC3b.
* Complement iC3b activates VSIG4, CR1L, CR2, ITGAM/ITGB2 and ITGB2/122471410 [ITGAX].
* Complement component 3d activates CR2.
* CLU inhibits Complement component 5b.
* VTN inhibits the complex of C6 group (C6, C7, C8A, C8B, C8G, C9) + Complement component 5b.

[Genes]
* CPB2 (122482654): carboxypeptidase B2 [K01300; EC 3.4.17.20]
* F2 (122484430): prothrombin [K01313; EC 3.4.21.5]
* 122485005: coagulation factor X-like [K01314; EC 3.4.21.6]
* PLG (122490155): plasminogen [K01315; EC 3.4.21.7]
* F7 (122485003): coagulation factor VII [K01320; EC 3.4.21.21]
* F9 (122477004): coagulation factor IX [K01321; EC 3.4.21.22]
* F11 (122471014): coagulation factor XI [K01323; EC 3.4.21.27]
* KLKB1 (122470993): plasma kallikrein isoform X1 [K01324; EC 3.4.21.34]
* F12 (122489877): coagulation factor XII [K01328; EC 3.4.21.38]
* C1R (122472397): complement C1r subcomponent isoform X1 [K01330; EC 3.4.21.41]
* C1S (122472396): complement C1s subcomponent [K01331; EC 3.4.21.42]
* C2 (122478264): complement C2 isoform X1 [K01332; EC 3.4.21.43]
* CFI (122477475): complement factor I isoform X1 [K01333; EC 3.4.21.45]
* CFD (122486624): complement factor D [K01334; EC 3.4.21.46]
* CFB (122478265): complement factor B [K01335; EC 3.4.21.47]
* PLAT (122473009): tissue-type plasminogen activator [K01343; EC 3.4.21.68]
* PROC (122481222): vitamin K-dependent protein C isoform X1 [K01344; EC 3.4.21.69]
* PLAU (122493469): urokinase-type plasminogen activator isoform X1 [K01348; EC 3.4.21.73]
* KNG1 (122491631): kininogen-1 isoform X1 [K03898]
* F8 (122477534): coagulation factor VIII [K03899]
* VWF (122473269): von Willebrand factor [K03900]
* F3 (122480799): tissue factor [K03901]
* F5 (122475845): coagulation factor V (labile factor) [K03902]
* FGA (122475239): fibrinogen alpha chain [K03903]
* FGB (122475245): fibrinogen beta chain [K03904]
* FGG (122475236): fibrinogen gamma chain [K03905]
* F13B (122475817): coagulation factor XIII B polypeptide [K03906]
* THBD (122496635): thrombomodulin [K03907]
* PROS1 (122491334): protein S [K03908]
* TFPI (122481549): tissue factor pathway inhibitor [K03909]
* A2M (122473859): alpha-2-macroglobulin [K03910]
* SERPINC1 (122475833): antithrombin-III [K03911]
* SERPIND1 (122470501): heparin cofactor 2 [K03912]
* SERPINA5 (122469493): plasma serine protease inhibitor isoform X1 [K03913]
* F2R (122489994): proteinase-activated receptor 1 isoform X1 [K03914]
* 122469509: B2 bradykinin receptor-like isoform X1 [K03916]
* F13A1 (122489268): coagulation factor XIII A chain isoform X1 [K03917; EC 2.3.2.13]
* SERPINE1 (122471312): plasminogen activator inhibitor 1 [K03982]
* SERPINF2 (122485113): alpha-2-antiplasmin isoform X1 [K03983]
* 122469486: alpha-1-antitrypsin-like [K03984]
* PLAUR (122493940): urokinase plasminogen activator surface receptor isoform X1 [K03985]
* C1QA (122480073): complement C1q subcomponent subunit A [K03986]
* C1QB (122480075): complement C1q subcomponent subunit B [K03987]
* C1QC (122480074): complement C1q subcomponent subunit C [K03988]
* 122478260: complement C4-A-like isoform X1 [K03989]
* 122486797: LOW QUALITY PROTEIN: complement C3-like [K03990]
* 122486798: complement C3-like [K03990]
* 122486799: complement C3-like [K03990]
* MBL2 (122492913): mannose-binding protein C [K03991]
* MASP1 (122491622): mannan-binding lectin serine protease 1 isoform X1 [K03992; EC 3.4.21.-]
* MASP2 (122479914): mannan-binding lectin serine protease 2 isoform X1 [K03993; EC 3.4.21.104]
* C5 (122474340): complement C5 [K03994]
* C6 (122494240): complement component 6 [K03995]
* C7 (122494258): complement component 7 [K03996]
* C8A (122480561): complement component 8 subunit alpha [K03997]
* C8B (122480560): complement component 8 subunit beta [K03998]
* C8G (122474994): complement component 8 subunit gamma [K03999]
* C9 (122494383): complement component 9 [K04000]
* SERPING1 (122483785): plasma protease C1 inhibitor [K04001]
* 122476559: complement component 4 binding protein alpha [K04002]
* C4BPB (122475855): complement component 4 binding protein beta [K04003]
* CFH (122476087): complement factor H [K04004]
* 122476088: complement factor H [K04004]
* CD55 (122476477): complement decay-accelerating factor isoform X1 [K04006]
* 122475742: membrane cofactor protein-like [K04007]
* 122475747: membrane cofactor protein-like isoform X1 [K04007]
* CD59 (122483680): CD59 glycoprotein [K04008]
* C3AR1 (122473844): C3a anaphylatoxin chemotactic receptor [K04009]
* C5AR1 (122493874): C5a anaphylatoxin chemotactic receptor 1 [K04010]
* CR1L (122475746): LOW QUALITY PROTEIN: complement component receptor 1-like protein [K04011]
* CR2 (122475744): complement receptor type 2 isoform X1 [K04012]
* F2RL2 (122490009): coagulation factor II (thrombin) receptor-like 2 [K04235]
* F2RL3 (122487046): proteinase-activated receptor 4 [K04236]
* VTN (122485171): vitronectin [K06251]
* ITGAM (122471411): integrin alpha-M isoform X1 [K06461]
* 122471410: integrin alpha-X-like isoform X1 [K06462]
* ITGB2 (122491083): integrin beta-2 [K06464]
* PROCR (122497529): endothelial protein C receptor [K06557]
* SERPINE2 (122481840): glia-derived nexin [K16643]
* CLU (122473893): clusterin [K17252]
* SERPINB2 (122470843): plasminogen activator inhibitor 2 [K19821]
* VSIG4 (122477386): V-set and immunoglobulin domain-containing protein 4 [K19822]
* 122475807: complement factor H-related protein 1/2/3 [K23815]
* CFHR5 (122475964): complement factor H-related protein 5 [K23817]
* ADTRP (122489238): androgen-dependent TFPI-regulating protein [K29010]
